A KEGG organism pathway
Organism: Pomacea canaliculata (golden apple snail) (Eukaryotes > Animals > other Protostomes > Mollusks)
Derived from the reference map by orthology, which does not show that the pathway is active here.

Genes:
112558619: SWI/SNF-related matrix-associated actin-dependent regulator of chromatin subfamily [K11654; EC 5.6.2.-]
112571305: bromodomain adjacent to zinc finger domain protein 1A-like isoform X1 [K11655]
112560520: tyrosine-protein kinase BAZ1B-like [K11658]
112557947: LOW QUALITY PROTEIN: bromodomain adjacent to zinc finger domain protein 2B-like [K26167]
112562267: chromatin accessibility complex protein 1-like [K11656]
112575273: DNA polymerase epsilon subunit 3-like [K02326; EC 2.7.7.7]
112554805: titin-like isoform X1 [K11657]
112565579: histone-binding protein RBBP4 [K10752]
112555902: chromatin complexes subunit BAP18-like isoform X1 [K23406]
112563104: inorganic pyrophosphatase-like [K11726; EC 3.6.1.1]
112556631: chromodomain-helicase-DNA-binding protein 4-like isoform X1 [K11643; EC 5.6.2.-]
112573116: histone deacetylase 1-like [K06067; EC 3.5.1.98]
112553612: LOW QUALITY PROTEIN: methyl-CpG-binding domain protein 2-like [K11590]
112554049: methyl-CpG-binding domain protein 2-like [K11590]
112569977: metastasis-associated protein MTA3-like isoform X1 [K11660]
112554621: transcriptional repressor p66 alpha-like [K23194]
112571652: uncharacterized protein LOC112571652 [K26454]
112573641: probable global transcription activator SNF2L2 [K11647; EC 5.6.2.-]
112563281: SWI/SNF-related matrix-associated actin-dependent regulator of chromatin subfamily [K11648]
112556496: LOW QUALITY PROTEIN: SWI/SNF complex subunit SMARCC2-like [K11649]
112564381: LOW QUALITY PROTEIN: SWI/SNF-related matrix-associated actin-dependent regulator of chromatin subfamily [K11650]
member: 1-like [K11650]
112557886: SWI/SNF-related matrix-associated actin-dependent regulator of chromatin subfamily E member 1-like isoform X1 [K11651]
112575363: actin, cytoplasmic-like [K05692]
112575079: actin, adductor muscle [K05692]
112573724: actin, cytoplasmic [K05692]
112560842: actin-like protein 6A isoform X1 [K11652]
112561645: LOW QUALITY PROTEIN: B-cell CLL/lymphoma 7 protein family member B-like [K25605]
112567130: LOW QUALITY PROTEIN: trithorax group protein osa-like [K11653]
112565707: AT-rich interactive domain-containing protein 2-like isoform X1 [K11765]
112571961: protein polybromo-1-like isoform X1 [K11757]
112576815: bromodomain-containing protein 7-like isoform X1 [K11723]
112571366: uncharacterized protein LOC112571366 [K22197]
112570751: DNA helicase INO80-like [K11665; EC 5.6.2.-]
112561476: INO80 complex subunit B-like [K11666]
112564106: INO80 complex subunit C-like [K11667]
112563797: INO80 complex subunit C-like [K11667]
112557044: uncharacterized protein LOC112557044 [K11668]
112563369: INO80 complex subunit E-like isoform X1 [K11669]
112559119: nuclear factor related to kappa-B-binding protein-like [K11671]
112565240: microspherule protein 1-like [K11674]
112571778: ubiquitin carboxyl-terminal hydrolase isozyme L5-like isoform X1 [K05610; EC 3.4.19.12]
112572000: ruvB-like 1 [K04499; EC 5.6.2.4]
112558687: ruvB-like 2 [K11338; EC 5.6.2.3]
112575764: LOW QUALITY PROTEIN: actin-related protein 5-like [K11672]
112571555: actin-related protein 8-like [K11673]
112569785: transcriptional repressor protein YY1-like isoform X1 [K09201]
112563879: HMG box-containing protein C28F2.11-like isoform X1 [K11680]
112561147: helicase domino-like isoform X1 [K11661; EC 5.6.2.-]
112573071: DNA methyltransferase 1-associated protein 1-like isoform X1 [K11324]
112556218: YEATS domain-containing protein 4-like [K11341]
112557417: vacuolar protein sorting-associated protein 72 homolog [K11664]
112573381: histone H2A-like [K11251]
112570998: histone H2A-like [K11251]
112569969: histone H2A [K11251]
112559956: histone H2A.V [K11251]
112557902: core histone macro-H2A.1-like isoform X1 [K11251]
112566865: actin-related protein 6-like [K11662]
112555450: zinc finger HIT domain-containing protein 1-like [K11663]
112563833: LOW QUALITY PROTEIN: transformation/transcription domain-associated protein-like [K08874]
112553815: mortality factor 4-like protein 1 isoform X1 [K11339]
112574336: LOW QUALITY PROTEIN: uncharacterized protein LOC112574336 [K11343]
112565326: bromodomain-containing protein 8-like isoform X1 [K11321]
112571842: inhibitor of growth protein 3-like isoform X1 [K11319]
112557045: enhancer of polycomb homolog 1-like [K11322]
112566192: chromatin modification-related protein MEAF6-like isoform X1 [K11344]
112570196: histone acetyltransferase KAT5-like [K11304; EC 2.3.1.48]

The pathway described above: ATP-dependent chromatin remodeling - Pomacea canaliculata (golden apple snail)
KEGG pathway pcan03082
Class: Genetic Information Processing > Chromosome
